Organism: Sinorhizobium mexicanum. Proteins placed by automatic annotation (unreviewed entries).

Sub-pathway: CDP-diacylglycerol from sn-glycerol 3-phosphate
Step 3 of 3: phosphatidate cytidylyltransferase (EC 2.7.7.41). Genes: FKV68_08050 (A0A859QPP4)
  a 1,2-diacyl-sn-glycero-3-phosphate + CTP + H(+) = a CDP-1,2-diacyl-sn-glycerol + diphosphate [RHEA:16229]

Pathway: CDP-diacylglycerol biosynthesis (phospholipid metabolism) in Sinorhizobium mexicanum.
